Organism: Propionispora vibrioides. Proteins placed by automatic annotation (unreviewed entries).

Sub-pathway: acetyl-CoA from myo-inositol
Step 2 of 7: myo-inosose-2 dehydratase (EC 4.2.1.44). Genes: iolE (SAMN04490178_103168, A0A1H8R4X8)
  scyllo-inosose = 3D-3,5/4-trihydroxycyclohexane-1,2-dione + H2O [RHEA:14065]
Step 5 of 7: 5-dehydro-2-deoxygluconokinase (EC 2.7.1.92). Genes: iolC (SAMN04490178_103171, A0A1H8R5E6)
  5-dehydro-2-deoxy-D-gluconate + ATP = 6-phospho-5-dehydro-2-deoxy-D-gluconate + ADP + H(+) [RHEA:13497]

Pathway: myo-inositol degradation into acetyl-CoA (polyol metabolism) in Propionispora vibrioides.
